Organism: Vreelandella sedimenti. Proteins placed by automatic annotation (unreviewed entries).

Sub-pathway: glutaryl-CoA from L-lysine
Step 6 of 6: dihydrolipoyllysine-residue succinyltransferase (EC 2.3.1.61). Genes: odhB (HZU72_12055, A0A7Z0N7M8)
  N(6)-[(R)-dihydrolipoyl]-L-lysyl-[protein] + succinyl-CoA = N(6)-[(R)-S(8)-succinyldihydrolipoyl]-L-lysyl-[protein] + CoA [RHEA:15213]

Pathway: L-lysine degradation via saccharopine pathway (amino-acid degradation) in Vreelandella sedimenti.
